N-acetylmuramate degradation in Spirosoma pollinicola

Class: Amino-sugar metabolism. Proteins placed by automatic annotation (unreviewed entries).

Member: N-acetylmuramic acid 6-phosphate etherase (EC 4.2.1.126). Genes: murQ (CWM47_27660, A0A2K8Z5Y6)
  N-acetyl-D-muramate 6-phosphate + H2O = N-acetyl-D-glucosamine 6-phosphate + (R)-lactate [RHEA:26410]
